Phosphotransferase system (PTS) - Mycoplasmoides gallisepticum CA06_2006.052-5-2P
KEGG pathway mgac02060
Organism: Mycoplasmoides gallisepticum CA06_2006.052-5-2P (Prokaryotes > Bacteria > Mycoplasmatota > Mycoplasmoides)
The steps and any description are KEGG's general ones. This genome's genes are matched to them by orthology.
Class: Environmental Information Processing > Membrane transport

The phosphoenolpyruvate (PEP)-dependent phosphotransferase system (PTS) is a major mechanism used by bacteria for uptake of carbohydrates, particularly hexoses, hexitols, and disaccharides, where the source of energy is from PEP. The PTS consists of two general components, enzyme I (EI) and histidine phosphocarrier protein (HPr), and of membrane-bound sugar specific permeases (enzymes II). Each enzyme II (EII) complex consists of one or two hydrophobic integral membrane domains (domains C and D) and two hydrophilic domains (domains A and B). EII complexes may exist as distinct proteins or as a single multidomain protein. The PTS catalyzes the uptake of carbohydrates and their conversion into their respective phosphoesters during transport. There are four successive phosphoryl transfers in the PTS. Initial autophosphorylation of EI, using PEP as a substrate, is followed by transfer of the phosphoryl group from EI to HPr. EIIA catalyzes the self-phosphoryl transfer from HPr after which the phosphoryl group is transferred to histidine or cysteine residues of EIIB. The sugar is transported through the membrane-bound EIIC and is phosphorylated by the appropriate sugar-specific EIIB.

## Interactions and regulation (reference wiring, genes placed by orthology)
- ptsA activates fruB by phosphorylation.
- fruB activates ptsG_1 by phosphorylation.
- ptsG_1 is linked to D-Glucose 6-phosphate (relation type not given).
- fruB activates fruA by phosphorylation.
- D-Glucose/D-Glucoside is linked to ptsG_1 (relation type not given).

## Genes
- ptsA (HFMG06CAA_0574): phosphoenolpyruvate-protein kinase [K08483; EC 2.7.3.9]
- fruB (HFMG06CAA_0198): Phosphocarrier protein HPr [K02784]
- ptsG_1 (HFMG06CAA_0994): PTS system glucose-specific IIABC component [K20118; EC 2.7.1.199]
- fruA (HFMG06CAA_5185): PTS system fructose-specific enzyme EIIABC component [K02770; EC 2.7.1.202]
